Pathway: Valine, leucine and isoleucine biosynthesis - Corynebacterium uterequi
KEGG pathway cut00290
Organism: Corynebacterium uterequi (Prokaryotes > Bacteria > Actinomycetota > Corynebacterium)
Derived from the reference map by orthology, which does not show that the pathway is active here.
Class: Metabolism > Amino acid metabolism

Valine/isoleucine biosynthesis, pyruvate => valine / 2-oxobutanoate => isoleucine (module M00019, complete in this genome):
1. Pyruvate => (S)-2-Acetolactate. (S)-2-Acetolactate + CO2 <=> 2 Pyruvate (R00226, EC 2.2.1.6). Catalysed by acetolactate synthase I/II/III large subunit: ilvB (CUTER_04720); acetolactate synthase I/III small subunit: ilvH (CUTER_04725).
2. (S)-2-Acetolactate <=> 3-Hydroxy-3-methyl-2-oxobutanoic acid (R05071, EC 1.1.1.86). Catalysed by ketol-acid reductoisomerase: ilvC (CUTER_04730).
3. 3-Hydroxy-3-methyl-2-oxobutanoic acid <=> (R)-2,3-Dihydroxy-3-methylbutanoate. (R)-2,3-Dihydroxy-3-methylbutanoate + NADP+ <=> 3-Hydroxy-3-methyl-2-oxobutanoic acid + NADPH + H+ (R04440, EC 1.1.1.86). Catalysed by ketol-acid reductoisomerase: ilvC.
Alternative to steps 2-3: (S)-2-Acetolactate => (R)-2,3-Dihydroxy-3-methylbutanoate. (R)-2,3-Dihydroxy-3-methylbutanoate + NADP+ <=> (S)-2-Acetolactate + NADPH + H+ (R04439, EC 1.1.1.86). Catalysed by ketol-acid reductoisomerase: ilvC.
4. (R)-2,3-Dihydroxy-3-methylbutanoate => 3-Methyl-2-oxobutanoic acid. (R)-2,3-Dihydroxy-3-methylbutanoate <=> 3-Methyl-2-oxobutanoic acid + H2O (R04441, EC 4.2.1.9). Catalysed by dihydroxy-acid dehydratase: ilvD (CUTER_04705).
5. 3-Methyl-2-oxobutanoic acid => L-Valine. L-Valine + 2-Oxoglutarate <=> 3-Methyl-2-oxobutanoic acid + L-Glutamate (R01214, EC 2.6.1.42). Catalysed by branched-chain amino acid aminotransferase: ilvE (CUTER_07560).
6. New starting compound: 2-Oxobutanoate => (S)-2-Aceto-2-hydroxybutanoate. Pyruvate + 2-Oxobutanoate <=> (S)-2-Aceto-2-hydroxybutanoate + CO2 (R08648, EC 2.2.1.6). Catalysed by acetolactate synthase I/II/III large subunit: ilvB; acetolactate synthase I/III small subunit: ilvH.
7. (S)-2-Aceto-2-hydroxybutanoate <=> (R)-3-Hydroxy-3-methyl-2-oxopentanoate (R05069, EC 1.1.1.86). Catalysed by ketol-acid reductoisomerase: ilvC.
8. (R)-3-Hydroxy-3-methyl-2-oxopentanoate <=> (R)-2,3-Dihydroxy-3-methylpentanoate. (R)-2,3-Dihydroxy-3-methylpentanoate + NADP+ <=> (R)-3-Hydroxy-3-methyl-2-oxopentanoate + NADPH + H+ (R05068, EC 1.1.1.86). Catalysed by ketol-acid reductoisomerase: ilvC.
9. (R)-2,3-Dihydroxy-3-methylpentanoate => (S)-3-Methyl-2-oxopentanoic acid. (R)-2,3-Dihydroxy-3-methylpentanoate <=> (S)-3-Methyl-2-oxopentanoic acid + H2O (R05070, EC 4.2.1.9). Catalysed by dihydroxy-acid dehydratase: ilvD.
10. (S)-3-Methyl-2-oxopentanoic acid => L-Isoleucine. L-Isoleucine + 2-Oxoglutarate <=> (S)-3-Methyl-2-oxopentanoic acid + L-Glutamate (R02199, EC 2.6.1.42). Catalysed by branched-chain amino acid aminotransferase: ilvE.

Leucine biosynthesis, 2-oxoisovalerate => 2-oxoisocaproate (module M00432, complete in this genome):
1. 3-Methyl-2-oxobutanoic acid + Acetyl-CoA => alpha-Isopropylmalate. alpha-Isopropylmalate + CoA <=> Acetyl-CoA + 3-Methyl-2-oxobutanoic acid + H2O (R01213, EC 2.3.3.13). Catalysed by 2-isopropylmalate synthase: leuA (CUTER_00720).
2. alpha-Isopropylmalate <=> (2R,3S)-3-Isopropylmalate. alpha-Isopropylmalate <=> 2-Isopropylmaleate + H2O (R03968, EC 4.2.1.33). Catalysed by 3-isopropylmalate/(R)-2-methylmalate dehydratase large subunit: leuC (CUTER_04835); 3-isopropylmalate/(R)-2-methylmalate dehydratase small subunit: leuD (CUTER_04840). Then: (2R,3S)-3-Isopropylmalate <=> 2-Isopropylmaleate + H2O (R04001, EC 4.2.1.33). Catalysed by 3-isopropylmalate/(R)-2-methylmalate dehydratase large subunit: leuC; 3-isopropylmalate/(R)-2-methylmalate dehydratase small subunit: leuD.
3. (2R,3S)-3-Isopropylmalate => 4-Methyl-2-oxopentanoate. (2R,3S)-3-Isopropylmalate + NAD+ <=> (2S)-2-Isopropyl-3-oxosuccinate + NADH + H+ (R04426, EC 1.1.1.85). Catalysed by 3-isopropylmalate dehydrogenase: leuB (CUTER_04760). Then: 4-Methyl-2-oxopentanoate + CO2 <=> (2S)-2-Isopropyl-3-oxosuccinate (R01652). Non-enzymatic.

Isoleucine biosynthesis, pyruvate => 2-oxobutanoate (module M00535, partly present):
1. Pyruvate => (R)-2-Methylmalate. Reaction R07399. No gene is listed for this step.
2. (R)-2-Methylmalate => 2-Methylmaleate. (R)-2-Methylmalate <=> 2-Methylmaleate + H2O (R03896, EC 4.2.1.35). Catalysed by 3-isopropylmalate/(R)-2-methylmalate dehydratase large subunit: leuC; 3-isopropylmalate/(R)-2-methylmalate dehydratase small subunit: leuD.
3. 2-Methylmaleate => D-erythro-3-Methylmalate. 2-Methylmaleate + H2O <=> D-erythro-3-Methylmalate (R03898, EC 4.2.1.35). Catalysed by 3-isopropylmalate/(R)-2-methylmalate dehydratase large subunit: leuC; 3-isopropylmalate/(R)-2-methylmalate dehydratase small subunit: leuD.
4. D-erythro-3-Methylmalate => 2-Oxobutanoate. 2-Oxobutanoate + CO2 + NADH + H+ <=> D-erythro-3-Methylmalate + NAD+ (R00994, EC 1.1.1.85). Catalysed by 3-isopropylmalate dehydrogenase: leuB.

Further reactions:
L-Threonine => 2-Oxobutanoate. L-Threonine <=> 2-Oxobutanoate + Ammonia (R00996, EC 4.3.1.19). Catalysed by threonine dehydratase: ilvA (CUTER_07225).
3-Methyl-2-oxobutanoic acid <=> L-Valine. L-Valine + Pyruvate <=> 3-Methyl-2-oxobutanoic acid + L-Alanine (R01215, EC 2.6.1.66). Catalysed by alanine-synthesizing transaminase: aspC (CUTER_10110).
L-Leucine <=> 4-Methyl-2-oxopentanoate. L-Leucine + 2-Oxoglutarate <=> 4-Methyl-2-oxopentanoate + L-Glutamate (R01090, EC 2.6.1.42). Catalysed by branched-chain amino acid aminotransferase: ilvE.

Modules complete in this genome:
Valine/isoleucine biosynthesis, pyruvate => valine / 2-oxobutanoate => isoleucine (M00019)
Isoleucine biosynthesis, threonine => 2-oxobutanoate => isoleucine (M00570)
Leucine biosynthesis, 2-oxoisovalerate => 2-oxoisocaproate (M00432)
